L-tryptophan degradation via kynurenine pathway in Trinickia dabaoshanensis

Class: Amino-acid degradation. Proteins placed by automatic annotation (unreviewed entries).

Sub-pathway: L-kynurenine from L-tryptophan
Step 1 of 2: tryptophan 2,3-dioxygenase (EC 1.13.11.11). Genes: kynA (C0Z18_20110, A0A2N7VJT3)
  L-tryptophan + O2 = N-formyl-L-kynurenine [RHEA:24536]
Step 2 of 2: arylformamidase (EC 3.5.1.9). Genes: kynB (C0Z18_20100, A0A2N7VJQ8)
  N-formyl-L-kynurenine + H2O = L-kynurenine + formate + H(+) [RHEA:13009]
